One subsystem of EMBL GEMs Carnobacterium viridans MPL 11, a genome-scale metabolic model of Carnobacterium viridans MPL 11: 81 reactions and 13 genes.
The model file names no subsystems; reactions are grouped by the subsystem or pathway that their identifiers have in BiGG, VMH, KEGG or MetaCyc, so a group may be only a fragment of its pathway.

- 2-Acyl-sn-glycero-3-phosphoethanolamine (n-C16:1) + ATP + Hexadecenoate (n-C16:1) => AMP + Phosphatidylethanolamine (dihexadec-9enoyl, n-C16:1) + Diphosphate in the cytosol. 2-acyl-glycerophospho-ethanolamine acyltransferase (n-C16:1), no gene assigned.
- 2-Acyl-sn-glycero-3-phosphoglycerol (n-C16:1) + ATP + Hexadecenoate (n-C16:1) => AMP + Phosphatidylglycerol (dihexadec-9-enoyl, n-C16:1) + Diphosphate in the cytosol. 2-acyl-glycerophospho-glycerol acyltransferase (n-C16:1), no gene assigned.
- Dodecanoyl-ACP (n-C12:0ACP) + H+ + Phosphate => Acyl carrier protein + Dodecanoly-phosphate (n-C12:0) in the cytosol. Acyl-(acyl carrier protein):phosphate acyltransferase (C12:0), encoded by WP_089974816.1.
- Dodecanoly-phosphate (n-C12:0) + Glycerol 3-phosphate => 1-dodecanoyl-sn-glycerol 3-phosphate + H+ + Phosphate in the cytosol. Acyl-phosphate:glycerol-3-phosphate acyltransferase (C12:0), encoded by WP_035024170.1.
- 1-dodecanoyl-sn-glycerol 3-phosphate + Dodecanoyl-ACP (n-C12:0ACP) => Acyl carrier protein + 1,2-didodecanoyl-sn-glycerol 3-phosphate in the cytosol. 1-tetradecanoyl-sn-glycerol 3-phosphate O-acyltransferase (n-C12:0) (EC 2.3.1.51), no gene assigned.
- CTP + H+ + 1,2-didodecanoyl-sn-glycerol 3-phosphate => CDP-1,2-didodecanoylglycerol + Diphosphate in the cytosol. CDP-diacylglycerol synthetase (n-C12:0) (EC 2.7.7.41), encoded by WP_089978347.1.
- CDP-1,2-didodecanoylglycerol + Glycerol 3-phosphate => CMP + H+ + Phosphatidylglycerophosphate (didodecanoyl, n-C12:0) in the cytosol. Phosphatidylglycerol synthase (n-C12:0) (EC 2.7.8.5), encoded by WP_089975301.1.
- H2O + Phosphatidylglycerophosphate (didodecanoyl, n-C12:0) => Phosphatidylglycerol (didodecanoyl, n-C12:0) + Phosphate in the cytosol. Phosphatidylglycerol phosphate phosphatase (n-C14:0) (EC 3.1.3.27), no gene assigned.
- CDP-1,2-didodecanoylglycerol + L-Serine => CMP + H+ + Phosphatidylserine (didodecanoyl, n-C12:0) in the cytosol. Phosphatidylserine syntase (n-C12:0) (EC 2.7.8.8), no gene assigned.
- H+ + Phosphatidylserine (didodecanoyl, n-C12:0) => CO2 + Phosphatidylethanolamine (didodecanoyl, n-C12:0) in the cytosol. Phosphatidylserine decarboxylase (n-C12:0) (EC 4.1.1.65), encoded by WP_089977057.1.
- H+ + Myristoyl-ACP (n-C14:0ACP) + Phosphate => Acyl carrier protein + Tetradecanoyl-phosphate (n-C14:0) in the cytosol. Acyl-(acyl carrier protein):phosphate acyltransferase (C14:0), encoded by WP_089974816.1.
- Glycerol 3-phosphate + Tetradecanoyl-phosphate (n-C14:0) => 1-tetradecanoyl-sn-glycerol 3-phosphate + H+ + Phosphate in the cytosol. Acyl-phosphate:glycerol-3-phosphate acyltransferase (C14:0), encoded by WP_035024170.1.
- 1-tetradecanoyl-sn-glycerol 3-phosphate + Myristoyl-ACP (n-C14:0ACP) => Acyl carrier protein + 1,2-ditetradecanoyl-sn-glycerol 3-phosphate in the cytosol. 1-tetradecanoyl-sn-glycerol 3-phosphate O-acyltransferase (n-C14:0) (EC 2.3.1.51), no gene assigned.
- CTP + H+ + 1,2-ditetradecanoyl-sn-glycerol 3-phosphate => CDP-1,2-ditetradecanoylglycerol + Diphosphate in the cytosol. CDP-diacylglycerol synthetase (n-C14:0) (EC 2.7.7.41), encoded by WP_089978347.1.
- CDP-1,2-ditetradecanoylglycerol + Glycerol 3-phosphate => CMP + H+ + Phosphatidylglycerophosphate (ditetradecanoyl, n-C14:0) in the cytosol. Phosphatidylglycerol synthase (n-C14:0), encoded by WP_089975301.1.
- H2O + Phosphatidylglycerophosphate (ditetradecanoyl, n-C14:0) => Phosphatidylglycerol (ditetradecanoyl, n-C14:0) + Phosphate in the cytosol. Phosphatidylglycerol phosphate phosphatase (n-C14:0), no gene assigned.
- CDP-1,2-ditetradecanoylglycerol + L-Serine => CMP + H+ + Phosphatidylserine (ditetradecanoyl, n-C14:0) in the cytosol. Phosphatidylserine syntase (n-C14:0), no gene assigned.
- H+ + Phosphatidylserine (ditetradecanoyl, n-C14:0) => CO2 + Phosphatidylethanolamine (ditetradecanoyl, n-C14:0) in the cytosol. Phosphatidylserine decarboxylase (n-C14:0), encoded by WP_089977057.1.
- H+ + Phosphate + Cis-tetradec-7-enoyl-[acyl-carrier protein] (n-C14:1) => Acyl carrier protein + Tetradecanoyl-phosphate (n-C14:1) in the cytosol. Acyl-(acyl carrier protein):phosphate acyltransferase (C14:1), encoded by WP_089974816.1.
- H2O + Tetradecanoyl-phosphate (n-C14:1) => 2 H+ + Phosphate + Tetradecenoate (n-C14:1) in the cytosol. Acylphosphatase (C14:1), no gene assigned.
- H+ + Palmitoyl-ACP (n-C16:0ACP) + Phosphate => Acyl carrier protein + Hexadecanoyl-phosphate (n-C16:0) in the cytosol. Acyl-(acyl carrier protein):phosphate acyltransferase (C16:0), encoded by WP_089974816.1.
- Glycerol 3-phosphate + Hexadecanoyl-phosphate (n-C16:0) => 1-hexadecanoyl-sn-glycerol 3-phosphate + H+ + Phosphate in the cytosol. Acyl-phosphate:glycerol-3-phosphate acyltransferase (C16:0), encoded by WP_035024170.1.
- 1-hexadecanoyl-sn-glycerol 3-phosphate + Palmitoyl-ACP (n-C16:0ACP) => Acyl carrier protein + 1,2-dihexadecanoyl-sn-glycerol 3-phosphate in the cytosol. 1-hexadecanoyl-sn-glycerol 3-phosphate O-acyltransferase (n-C16:0) (EC 2.3.1.51), no gene assigned.
- CTP + H+ + 1,2-dihexadecanoyl-sn-glycerol 3-phosphate => CDP-1,2-dihexadecanoylglycerol + Diphosphate in the cytosol. CDP-diacylglycerol synthetase (n-C16:0) (EC 2.7.7.41), encoded by WP_089978347.1.
- CDP-1,2-dihexadecanoylglycerol + Myo-Inositol => CMP + H+ + Phosphatidyl 1D myo inositol in the cytosol. CDPPT160, no gene assigned.
- CDP-1,2-dihexadecanoylglycerol + L-Serine => CMP + H+ + Phosphatidylserine (dihexadecanoyl, n-C16:0) in the cytosol. Phosphatidylserine syntase (n-C16:0) (EC 2.7.8.8), no gene assigned.
- H+ + Phosphatidylserine (dihexadecanoyl, n-C16:0) => CO2 + Phosphatidylethanolamine (dihexadecanoyl, n-C16:0) in the cytosol. Phosphatidylserine decarboxylase (n-C16:0) (EC 4.1.1.65), encoded by WP_089977057.1.
- H+ + Cis-hexadec-9-enoyl-[acyl-carrier protein] (n-C16:1) + Phosphate => Acyl carrier protein + Hexadecanoyl-phosphate (n-C16:1) in the cytosol. Acyl-(acyl carrier protein):phosphate acyltransferase (C16:1), encoded by WP_089974816.1.
- Glycerol 3-phosphate + Hexadecanoyl-phosphate (n-C16:1) => 1-hexadec-9-enoyl-sn-glycerol 3-phosphate + H+ + Phosphate in the cytosol. Acyl-phosphate:glycerol-3-phosphate acyltransferase (C16:1), encoded by WP_035024170.1.
- 1-hexadec-9-enoyl-sn-glycerol 3-phosphate + Cis-hexadec-9-enoyl-[acyl-carrier protein] (n-C16:1) => Acyl carrier protein + 1,2-dihexadec-9-enoyl-sn-glycerol 3-phosphate in the cytosol. 1-hexadec-7-enoyl-sn-glycerol 3-phosphate O-acyltransferase (n-C16:1) (EC 2.3.1.51), no gene assigned.
- CTP + H+ + 1,2-dihexadec-9-enoyl-sn-glycerol 3-phosphate => CDP-1,2-dihexadec-9-enoylglycerol + Diphosphate in the cytosol. CDP-diacylglycerol synthetase (n-C16:1) (EC 2.7.7.41), encoded by WP_089978347.1.
- CDP-1,2-dihexadec-9-enoylglycerol + Glycerol 3-phosphate => CMP + H+ + Phosphatidylglycerophosphate (dihexadec-9-enoyl, n-C16:1) in the cytosol. Phosphatidylglycerol synthase (n-C16:1) (EC 2.7.8.5), encoded by WP_089975301.1.
- H2O + Phosphatidylglycerophosphate (dihexadec-9-enoyl, n-C16:1) => Phosphatidylglycerol (dihexadec-9-enoyl, n-C16:1) + Phosphate in the cytosol. Phosphatidylglycerol phosphate phosphatase (n-C16:1) (EC 3.1.3.27), no gene assigned.
- H+ + Octadecanoyl-ACP (n-C18:0ACP) + Phosphate => Acyl carrier protein + Octadecanoyl-phosphate (n-C18:0) in the cytosol. Acyl-(acyl carrier protein):phosphate acyltransferase (C18:0), encoded by WP_089974816.1.
- Glycerol 3-phosphate + Octadecanoyl-phosphate (n-C18:0) => 1-octadecanoyl-sn-glycerol 3-phosphate + H+ + Phosphate in the cytosol. Acyl-phosphate:glycerol-3-phosphate acyltransferase (C18:0), encoded by WP_035024170.1.
- 1-octadecanoyl-sn-glycerol 3-phosphate + Octadecanoyl-ACP (n-C18:0ACP) => Acyl carrier protein + 1,2-dioctadecanoyl-sn-glycerol 3-phosphate in the cytosol. 1-octadecanoyl-sn-glycerol 3-phosphate O-acyltransferase (n-C18:0) (EC 2.3.1.51), no gene assigned.
- CTP + H+ + 1,2-dioctadecanoyl-sn-glycerol 3-phosphate => CDP-1,2-dioctadecanoylglycerol + Diphosphate in the cytosol. CDP-diacylglycerol synthetase (n-C18:0) (EC 2.7.7.41), encoded by WP_089978347.1.
- CDP-1,2-dioctadecanoylglycerol + Glycerol 3-phosphate => CMP + H+ + Phosphatidylglycerophosphate (dioctadecanoyl, n-C18:0) in the cytosol. Phosphatidylglycerol synthase (n-C18:0) (EC 2.7.8.5), encoded by WP_089975301.1.
- H2O + Phosphatidylglycerophosphate (dioctadecanoyl, n-C18:0) => Phosphatidylglycerol (dioctadecanoyl, n-C18:0) + Phosphate in the cytosol. Phosphatidylglycerol phosphate phosphatase (n-C18:0) (EC 3.1.3.27), no gene assigned.
- CDP-1,2-dioctadecanoylglycerol + L-Serine => CMP + H+ + Phosphatidylserine (dioctadecanoyl, n-C18:0) in the cytosol. Phosphatidylserine syntase (n-C18:0) (EC 2.7.8.8), no gene assigned.
- H+ + Phosphatidylserine (dioctadecanoyl, n-C18:0) => CO2 + Phosphatidylethanolamine (dioctadecanoyl, n-C18:0) in the cytosol. Phosphatidylserine decarboxylase (n-C18:0) (EC 4.1.1.65), encoded by WP_089977057.1.
- H+ + Cis-octadec-11-enoyl-[acyl-carrier protein] (n-C18:1) + Phosphate => Acyl carrier protein + Octadecanoyl-phosphate (n-C18:1) in the cytosol. Acyl-(acyl carrier protein):phosphate acyltransferase (C18:1), encoded by WP_089974816.1.
- Glycerol 3-phosphate + Octadecanoyl-phosphate (n-C18:1) => 1-octadec-11-enoyl-sn-glycerol 3-phosphate + H+ + Phosphate in the cytosol. Acyl-phosphate:glycerol-3-phosphate acyltransferase (C18:1), encoded by WP_035024170.1.
- 1-octadec-11-enoyl-sn-glycerol 3-phosphate + Cis-octadec-11-enoyl-[acyl-carrier protein] (n-C18:1) => Acyl carrier protein + 1,2-dioctadec-11-enoyl-sn-glycerol 3-phosphate in the cytosol. 1-octadec-7-enoyl-sn-glycerol 3-phosphate O-acyltransferase (n-C18:1) (EC 2.3.1.51), no gene assigned.
- CTP + H+ + 1,2-dioctadec-11-enoyl-sn-glycerol 3-phosphate => CDP-1,2-dioctadec-11-enoylglycerol + Diphosphate in the cytosol. CDP-diacylglycerol synthetase (n-C18:1) (EC 2.7.7.41), encoded by WP_089978347.1.
- CDP-1,2-dioctadec-11-enoylglycerol + Glycerol 3-phosphate => CMP + H+ + Phosphatidylglycerophosphate (dioctadec-11-enoyl, n-C18:1) in the cytosol. Phosphatidylglycerol synthase (n-C18:1) (EC 2.7.8.5), encoded by WP_089975301.1.
- H2O + Phosphatidylglycerophosphate (dioctadec-11-enoyl, n-C18:1) => Phosphatidylglycerol (dioctadec-11-enoyl, n-C18:1) + Phosphate in the cytosol. Phosphatidylglycerol phosphate phosphatase (n-C18:1) (EC 3.1.3.27), no gene assigned.
- Acetol + H+ + Nicotinamide adenine dinucleotide - reduced => (R)-Propane-1,2-diol + Nicotinamide adenine dinucleotide in the cytosol. Aldose reductase (acetol), encoded by WP_035023444.1 or WP_089978041.1.
- 1,2-Diacyl-sn-glycerol (dihexadecanoyl, n-C16:0) + ATP => ADP + H+ + 1,2-dihexadecanoyl-sn-glycerol 3-phosphate in the cytosol. Diacylglycerol kinase (n-C16:0) (EC 2.7.1.107), encoded by WP_035022919.1 or WP_089975786.1.
- 2-hexadecanoyl-sn-glycerol 3-phosphate + H2O => Glycerol 3-phosphate + 2 H+ + Hexadecanoate (n-C16:0) in the cytosol. Lysophospholipase L2 (2-acylglycerophosphotidate, n-C16:0) (EC 3.1.1.5), no gene assigned.
- Dodecanoyl-ACP (n-C12:0ACP) + Glycerol 3-phosphate => 1-dodecanoyl-sn-glycerol 3-phosphate + Acyl carrier protein in the cytosol. Glycerol-3-phosphate acyltransferase (C12:0) (EC 2.3.1.15), encoded by WP_089974816.1.
- Glycerol 3-phosphate + Myristoyl-ACP (n-C14:0ACP) => 1-tetradecanoyl-sn-glycerol 3-phosphate + Acyl carrier protein in the cytosol. Glycerol-3-phosphate acyltransferase (C14:0) (EC 2.3.1.15), encoded by WP_089974816.1.
- Glycerol 3-phosphate + Palmitoyl-ACP (n-C16:0ACP) => 1-hexadecanoyl-sn-glycerol 3-phosphate + Acyl carrier protein in the cytosol. Glycerol-3-phosphate acyltransferase (C16:0) (EC 2.3.1.15), encoded by WP_035024170.1 or WP_089974816.1.
- Glycerol 3-phosphate + Cis-hexadec-9-enoyl-[acyl-carrier protein] (n-C16:1) => 1-hexadec-9-enoyl-sn-glycerol 3-phosphate + Acyl carrier protein in the cytosol. Glycerol-3-phosphate acyltransferase (C16:1) (EC 2.3.1.15), encoded by WP_035024170.1 or WP_089974816.1.
- Glycerol 3-phosphate + Octadecanoyl-ACP (n-C18:0ACP) => 1-octadecanoyl-sn-glycerol 3-phosphate + Acyl carrier protein in the cytosol. Glycerol-3-phosphate acyltransferase (C18:0) (EC 2.3.1.15), encoded by WP_035024170.1 or WP_089974816.1.
- Glycerol 3-phosphate + Cis-octadec-11-enoyl-[acyl-carrier protein] (n-C18:1) => 1-octadec-11-enoyl-sn-glycerol 3-phosphate + Acyl carrier protein in the cytosol. Glycerol-3-phosphate acyltransferase (C18:1) (EC 2.3.1.15), encoded by WP_035024170.1 or WP_089974816.1.
- Glycerol 3-phosphate + Nicotinamide adenine dinucleotide <=> Dihydroxyacetone phosphate + H+ + Nicotinamide adenine dinucleotide - reduced in the cytosol. Glycerol-3-phosphate dehydrogenase (NAD) (EC 1.1.1.94), encoded by WP_035021422.1.
- Glycerol 3-phosphate + Menaquinone 7 => Dihydroxyacetone phosphate + Menaquinol 7 in the cytosol. Glycerol 3 phosphate dehydrogenase  menaquinone 7, encoded by WP_089975523.1.
- 2-Acyl-sn-glycero-3-phosphoglycerol (n-C12:0) + H2O => Dodecanoate (n-C12:0) + Glycerophosphoglycerol + H+ in the cytosol. Lysophospholipase L2 (2-acylglycerophosphoglycerol, n-C12:0), no gene assigned.
- Glycerophosphoglycerol + H2O => Glycerol + Glycerol 3-phosphate + H+ in the cytosol. Glycerophosphodiester phosphodiesterase (Glycerophosphoglycerol) (EC 3.1.4.46), encoded by WP_035020447.1 or WP_089975324.1.
- 2-Acyl-sn-glycero-3-phosphoglycerol (n-C14:0) + H2O => Glycerophosphoglycerol + H+ + Tetradecanoate (n-C14:0) in the cytosol. Lysophospholipase L2 (2-acylglycerophosphoglycerol, n-C14:0), no gene assigned.
- 2-Acyl-sn-glycero-3-phosphoglycerol (n-C18:0) + H2O => Glycerophosphoglycerol + H+ + Octadecanoate (n-C18:0) in the cytosol. Lysophospholipase L2 (2-acylglycerophosphoglycerol, n-C18:0), no gene assigned.
- H2O + Phosphatidylglycerophosphate (dihexadec-9-enoyl, n-C16:1) => Phosphatidylglycerol (dihexadec-9-enoyl, n-C16:1) + Phosphate in the periplasm. Phosphatidylglycerol phosphate phosphatase (periplasm, n-C16:1) (EC 3.1.3.27), no gene assigned.
- H2O + Phosphatidylglycerol (dihexadec-9-enoyl, n-C16:1) => 2-Acyl-sn-glycero-3-phosphoglycerol (n-C16:1) + H+ + Hexadecenoate (n-C16:1) in the periplasm. Phospholipase A1 (phosphatidylglycerol, n-C16:1) (periplasm), no gene assigned.
- H2O + Phosphatidylglycerol (dihexadec-9-enoyl, n-C16:1) => 1-Acyl-sn-glycero-3-phosphoglycerol (n-C16:1) + H+ + Hexadecenoate (n-C16:1) in the periplasm. Phospholipase A2 (phosphatidylglycerol, n-C16:1) (periplasm), no gene assigned.
- 1-Acyl-sn-glycero-3-phosphoglycerol (n-C16:1) + H2O => Glycerophosphoglycerol + H+ + Hexadecenoate (n-C16:1) in the periplasm. Lysophospholipase L1 (2-acylglycerophosphoglycerol, n-C16:1) (periplasm), no gene assigned.
- H2O + 1,2-dihexadecanoyl-sn-glycerol 3-phosphate => 2-hexadecanoyl-sn-glycerol 3-phosphate + Hexadecanoate (n-C16:0) in the periplasm. Phospholipase A1 (phosphatidate, n-C16:0) (periplasm) (EC 3.1.1.32), no gene assigned.
- H2O + Phosphatidylethanolamine (dihexadec-9enoyl, n-C16:1) => 2-Acyl-sn-glycero-3-phosphoethanolamine (n-C16:1) + H+ + Hexadecenoate (n-C16:1) in the periplasm. Phospholipase A1 (phosphatidylethanolamine, n-C16:1) (periplasm), no gene assigned.
- H2O + Phosphatidylglycerol (didodecanoyl, n-C12:0) => 2-Acyl-sn-glycero-3-phosphoglycerol (n-C12:0) + Dodecanoate (n-C12:0) + H+ in the periplasm. Phospholipase A1 (phosphatidylglycerol, n-C12:0) (periplasm), no gene assigned.
- H2O + Phosphatidylglycerol (ditetradecanoyl, n-C14:0) => 2-Acyl-sn-glycero-3-phosphoglycerol (n-C14:0) + H+ + Tetradecanoate (n-C14:0) in the periplasm. Phospholipase A1 (phosphatidylglycerol, n-C14:0) (periplasm), no gene assigned.
- H2O + Phosphatidylglycerol (dioctadecanoyl, n-C18:0) => 2-Acyl-sn-glycero-3-phosphoglycerol (n-C18:0) + H+ + Octadecanoate (n-C18:0) in the periplasm. Phospholipase A1 (phosphatidylglycerol, n-C18:0) (periplasm), no gene assigned.
- H2O + Phosphatidylethanolamine (didodecanoyl, n-C12:0) => 1-Acyl-sn-glycero-3-phosphoethanolamine (n-C12:0) + Dodecanoate (n-C12:0) + H+ in the periplasm. Phospholipase A2 (phosphatidylethanolamine, n-C12:0) (periplasm), no gene assigned.
- 1-Acyl-sn-glycero-3-phosphoethanolamine (n-C12:0) + H2O => Dodecanoate (n-C12:0) + Sn-Glycero-3-phosphoethanolamine + H+ in the periplasm. Lysophospholipase L1 (2-acylglycerophosphoethanolamine, n-C12:0) (periplasm), no gene assigned.
- H2O + Phosphatidylethanolamine (ditetradecanoyl, n-C14:0) => 1-Acyl-sn-glycero-3-phosphoethanolamine (n-C14:0) + H+ + Tetradecanoate (n-C14:0) in the periplasm. Phospholipase A2 (phosphatidylethanolamine, n-C14:0) (periplasm), no gene assigned.
- 1-Acyl-sn-glycero-3-phosphoethanolamine (n-C14:0) + H2O => Sn-Glycero-3-phosphoethanolamine + H+ + Tetradecanoate (n-C14:0) in the periplasm. Lysophospholipase L1 (2-acylglycerophosphoethanolamine, n-C14:0) (periplasm), no gene assigned.
- H2O + Phosphatidylethanolamine (dihexadecanoyl, n-C16:0) => 1-Acyl-sn-glycero-3-phosphoethanolamine (n-C16:0) + H+ + Hexadecanoate (n-C16:0) in the periplasm. Phospholipase A2 (phosphatidylethanolamine, n-C16:0) (periplasm), no gene assigned.
- 1-Acyl-sn-glycero-3-phosphoethanolamine (n-C16:0) + H2O => Sn-Glycero-3-phosphoethanolamine + H+ + Hexadecanoate (n-C16:0) in the periplasm. Lysophospholipase L1 (2-acylglycerophosphoethanolamine, n-C16:0) (periplasm), no gene assigned.
- H2O + Phosphatidylethanolamine (dioctadecanoyl, n-C18:0) => 1-Acyl-sn-glycero-3-phosphoethanolamine (n-C18:0) + H+ + Octadecanoate (n-C18:0) in the periplasm. Phospholipase A2 (phosphatidylethanolamine, n-C18:0) (periplasm), no gene assigned.
- 1-Acyl-sn-glycero-3-phosphoethanolamine (n-C18:0) + H2O => Sn-Glycero-3-phosphoethanolamine + H+ + Octadecanoate (n-C18:0) in the periplasm. Lysophospholipase L1 (2-acylglycerophosphoethanolamine, n-C18:0) (periplasm), no gene assigned.
- H2O + Phosphatidylglycerol (dioctadec-11-enoyl, n-C18:1) => 1-Acyl-sn-glycero-3-phosphoglycerol (n-C18:1) + H+ + Octadecenoate (n-C18:1) in the periplasm. Phospholipase A2 (phosphatidylglycerol, n-C18:1) (periplasm), no gene assigned.
- 1-Acyl-sn-glycero-3-phosphoglycerol (n-C18:1) + H2O => Glycerophosphoglycerol + H+ + Octadecenoate (n-C18:1) in the periplasm. Lysophospholipase L1 (2-acylglycerophosphoglycerol, n-C18:1) (periplasm), no gene assigned.

Subsystem: Glycerophospholipid metabolism